Pathway: Fatty acid biosynthesis - Francisella adeliensis
KEGG pathway fad00061
Organism: Francisella adeliensis (Prokaryotes > Bacteria > other Gammaproteobacteria > Francisella)
The steps and any description are KEGG's general ones. This genome's genes are matched to them by orthology.
Class: Metabolism > Lipid metabolism

## Fatty acid biosynthesis, elongation (module M00083, complete in this genome)
1) Acetyl-[acyl-carrier protein] + Malonyl-[acyl-carrier protein] => Acetoacetyl-[acp]. Acetyl-[acyl-carrier protein] + Malonyl-[acyl-carrier protein] <=> Acetoacetyl-[acp] + CO2 + Acyl-carrier protein (R04355, EC 2.3.1.179). Catalysed by 3-oxoacyl-[acyl-carrier-protein] synthase II: fabF (CDH04_07695).
2) Acetoacetyl-[acp] <=> (3R)-3-Hydroxybutanoyl-[acyl-carrier protein]. (3R)-3-Hydroxybutanoyl-[acyl-carrier protein] + NADP+ <=> Acetoacetyl-[acp] + NADPH + H+ (R04533, EC 1.1.1.100). Catalysed by 3-oxoacyl-[acyl-carrier protein] reductase: CDH04_05810, fabG (CDH04_07685).
3) (3R)-3-Hydroxybutanoyl-[acyl-carrier protein] <=> But-2-enoyl-[acyl-carrier protein]. (3R)-3-Hydroxybutanoyl-[acyl-carrier protein] <=> But-2-enoyl-[acyl-carrier protein] + H2O (R04428, EC 4.2.1.59). Catalysed by 3-hydroxyacyl-[acyl-carrier-protein] dehydratase: fabZ (CDH04_08400).
4) But-2-enoyl-[acyl-carrier protein] <=> Butyryl-[acp]. Butyryl-[acp] + NAD+ <=> But-2-enoyl-[acyl-carrier protein] + NADH + H+ (R04429, EC 1.3.1.9). Catalysed by enoyl-[acyl-carrier protein] reductase I: CDH04_04330. Alternatively: Butyryl-[acp] + NADP+ <=> But-2-enoyl-[acyl-carrier protein] + NADPH + H+ (R04430, EC 1.3.1.10). Catalysed by enoyl-[acyl-carrier protein] reductase I: CDH04_04330.
5) Butyryl-[acp] + Malonyl-[acyl-carrier protein] => 3-Oxohexanoyl-[acp]. Butyryl-[acp] + Malonyl-[acyl-carrier protein] <=> 3-Oxohexanoyl-[acp] + CO2 + Acyl-carrier protein (R04952, EC 2.3.1.179). Catalysed by 3-oxoacyl-[acyl-carrier-protein] synthase II: fabF.
6) 3-Oxohexanoyl-[acp] <=> (3R)-3-Hydroxyhexanoyl-[acyl-carrier protein]. (3R)-3-Hydroxyhexanoyl-[acyl-carrier protein] + NADP+ <=> 3-Oxohexanoyl-[acp] + NADPH + H+ (R04953, EC 1.1.1.100). Catalysed by 3-oxoacyl-[acyl-carrier protein] reductase: CDH04_05810, fabG.
7) (3R)-3-Hydroxyhexanoyl-[acyl-carrier protein] <=> trans-Hex-2-enoyl-[acp]. (3R)-3-Hydroxyhexanoyl-[acyl-carrier protein] <=> trans-Hex-2-enoyl-[acp] + H2O (R04954, EC 4.2.1.59). Catalysed by 3-hydroxyacyl-[acyl-carrier-protein] dehydratase: fabZ.
8) trans-Hex-2-enoyl-[acp] <=> Hexanoyl-[acp]. Hexanoyl-[acp] + NAD+ <=> trans-Hex-2-enoyl-[acp] + NADH + H+ (R04955, EC 1.3.1.9). Catalysed by enoyl-[acyl-carrier protein] reductase I: CDH04_04330. Alternatively: Hexanoyl-[acp] + NADP+ <=> trans-Hex-2-enoyl-[acp] + NADPH + H+ (R04956, EC 1.3.1.10). Catalysed by enoyl-[acyl-carrier protein] reductase I: CDH04_04330.
9) Hexanoyl-[acp] + Malonyl-[acyl-carrier protein] => 3-Oxooctanoyl-[acp]. Hexanoyl-[acp] + Malonyl-[acyl-carrier protein] <=> 3-Oxooctanoyl-[acp] + CO2 + Acyl-carrier protein (R04957, EC 2.3.1.179). Catalysed by 3-oxoacyl-[acyl-carrier-protein] synthase II: fabF.
10) 3-Oxooctanoyl-[acp] <=> (3R)-3-Hydroxyoctanoyl-[acyl-carrier protein]. (3R)-3-Hydroxyoctanoyl-[acyl-carrier protein] + NADP+ <=> 3-Oxooctanoyl-[acp] + NADPH + H+ (R04536, EC 1.1.1.100). Catalysed by 3-oxoacyl-[acyl-carrier protein] reductase: CDH04_05810, fabG.
11) (3R)-3-Hydroxyoctanoyl-[acyl-carrier protein] <=> trans-Oct-2-enoyl-[acp]. (3R)-3-Hydroxyoctanoyl-[acyl-carrier protein] <=> trans-Oct-2-enoyl-[acp] + H2O (R04537, EC 4.2.1.59). Catalysed by 3-hydroxyacyl-[acyl-carrier-protein] dehydratase: fabZ.
12) trans-Oct-2-enoyl-[acp] <=> Octanoyl-[acp]. Octanoyl-[acp] + NAD+ <=> trans-Oct-2-enoyl-[acp] + NADH + H+ (R04958, EC 1.3.1.9). Catalysed by enoyl-[acyl-carrier protein] reductase I: CDH04_04330. Alternatively: Octanoyl-[acp] + NADP+ <=> trans-Oct-2-enoyl-[acp] + NADPH + H+ (R04959, EC 1.3.1.10). Catalysed by enoyl-[acyl-carrier protein] reductase I: CDH04_04330.
13) Octanoyl-[acp] + Malonyl-[acyl-carrier protein] => 3-Oxodecanoyl-[acp]. Octanoyl-[acp] + Malonyl-[acyl-carrier protein] <=> 3-Oxodecanoyl-[acp] + CO2 + Acyl-carrier protein (R04960, EC 2.3.1.179). Catalysed by 3-oxoacyl-[acyl-carrier-protein] synthase II: fabF.
14) 3-Oxodecanoyl-[acp] <=> (3R)-3-Hydroxydecanoyl-[acyl-carrier protein]. (3R)-3-Hydroxydecanoyl-[acyl-carrier protein] + NADP+ <=> 3-Oxodecanoyl-[acp] + NADPH (R04534, EC 1.1.1.100). Catalysed by 3-oxoacyl-[acyl-carrier protein] reductase: CDH04_05810, fabG.
15) (3R)-3-Hydroxydecanoyl-[acyl-carrier protein] <=> trans-Dec-2-enoyl-[acp]. (3R)-3-Hydroxydecanoyl-[acyl-carrier protein] <=> trans-Dec-2-enoyl-[acp] + H2O (R04535, EC 4.2.1.59). Catalysed by 3-hydroxyacyl-[acyl-carrier-protein] dehydratase: fabZ.
16) trans-Dec-2-enoyl-[acp] <=> Decanoyl-[acp]. Decanoyl-[acp] + NAD+ <=> trans-Dec-2-enoyl-[acp] + NADH + H+ (R04961, EC 1.3.1.9). Catalysed by enoyl-[acyl-carrier protein] reductase I: CDH04_04330. Alternatively: Decanoyl-[acp] + NADP+ <=> trans-Dec-2-enoyl-[acp] + NADPH + H+ (R04962, EC 1.3.1.10). Catalysed by enoyl-[acyl-carrier protein] reductase I: CDH04_04330.
17) Decanoyl-[acp] + Malonyl-[acyl-carrier protein] => 3-Oxododecanoyl-[acp]. Decanoyl-[acp] + Malonyl-[acyl-carrier protein] <=> 3-Oxododecanoyl-[acp] + CO2 + Acyl-carrier protein (R04963, EC 2.3.1.179). Catalysed by 3-oxoacyl-[acyl-carrier-protein] synthase II: fabF.
18) 3-Oxododecanoyl-[acp] <=> (3R)-3-Hydroxydodecanoyl-[acyl-carrier protein]. (3R)-3-Hydroxydodecanoyl-[acyl-carrier protein] + NADP+ <=> 3-Oxododecanoyl-[acp] + NADPH + H+ (R04964, EC 1.1.1.100). Catalysed by 3-oxoacyl-[acyl-carrier protein] reductase: CDH04_05810, fabG.
19) (3R)-3-Hydroxydodecanoyl-[acyl-carrier protein] <=> trans-Dodec-2-enoyl-[acp]. (3R)-3-Hydroxydodecanoyl-[acyl-carrier protein] <=> trans-Dodec-2-enoyl-[acp] + H2O (R04965, EC 4.2.1.59). Catalysed by 3-hydroxyacyl-[acyl-carrier-protein] dehydratase: fabZ.
20) trans-Dodec-2-enoyl-[acp] <=> Dodecanoyl-[acyl-carrier protein]. Dodecanoyl-[acyl-carrier protein] + NAD+ <=> trans-Dodec-2-enoyl-[acp] + NADH + H+ (R04724, EC 1.3.1.9). Catalysed by enoyl-[acyl-carrier protein] reductase I: CDH04_04330. Alternatively: Dodecanoyl-[acyl-carrier protein] + NADP+ <=> trans-Dodec-2-enoyl-[acp] + NADPH + H+ (R04725, EC 1.3.1.10). Catalysed by enoyl-[acyl-carrier protein] reductase I: CDH04_04330.
21) Dodecanoyl-[acyl-carrier protein] + Malonyl-[acyl-carrier protein] => 3-Oxotetradecanoyl-[acp]. Dodecanoyl-[acyl-carrier protein] + Malonyl-[acyl-carrier protein] <=> 3-Oxotetradecanoyl-[acp] + CO2 + Acyl-carrier protein (R04726, EC 2.3.1.179). Catalysed by 3-oxoacyl-[acyl-carrier-protein] synthase II: fabF.
22) 3-Oxotetradecanoyl-[acp] <=> (3R)-3-Hydroxytetradecanoyl-[acyl-carrier protein]. (3R)-3-Hydroxytetradecanoyl-[acyl-carrier protein] + NADP+ <=> 3-Oxotetradecanoyl-[acp] + NADPH + H+ (R04566, EC 1.1.1.100). Catalysed by 3-oxoacyl-[acyl-carrier protein] reductase: CDH04_05810, fabG.
23) (3R)-3-Hydroxytetradecanoyl-[acyl-carrier protein] <=> trans-Tetradec-2-enoyl-[acp]. (3R)-3-Hydroxytetradecanoyl-[acyl-carrier protein] <=> trans-Tetradec-2-enoyl-[acp] + H2O (R04568, EC 4.2.1.59). Catalysed by 3-hydroxyacyl-[acyl-carrier-protein] dehydratase: fabZ.
24) trans-Tetradec-2-enoyl-[acp] <=> Tetradecanoyl-[acp]. Tetradecanoyl-[acp] + NAD+ <=> trans-Tetradec-2-enoyl-[acp] + NADH + H+ (R04966, EC 1.3.1.9). Catalysed by enoyl-[acyl-carrier protein] reductase I: CDH04_04330. Alternatively: Tetradecanoyl-[acp] + NADP+ <=> trans-Tetradec-2-enoyl-[acp] + NADPH + H+ (R04967, EC 1.3.1.10). Catalysed by enoyl-[acyl-carrier protein] reductase I: CDH04_04330.
25) Tetradecanoyl-[acp] + Malonyl-[acyl-carrier protein] => 3-Oxohexadecanoyl-[acp]. Tetradecanoyl-[acp] + Malonyl-[acyl-carrier protein] <=> 3-Oxohexadecanoyl-[acp] + CO2 + Acyl-carrier protein (R04968, EC 2.3.1.179). Catalysed by 3-oxoacyl-[acyl-carrier-protein] synthase II: fabF.
26) 3-Oxohexadecanoyl-[acp] <=> (3R)-3-Hydroxypalmitoyl-[acyl-carrier protein]. (3R)-3-Hydroxypalmitoyl-[acyl-carrier protein] + NADP+ <=> 3-Oxohexadecanoyl-[acp] + NADPH + H+ (R04543, EC 1.1.1.100). Catalysed by 3-oxoacyl-[acyl-carrier protein] reductase: CDH04_05810, fabG.
27) (3R)-3-Hydroxypalmitoyl-[acyl-carrier protein] <=> trans-Hexadec-2-enoyl-[acp]. (3R)-3-Hydroxypalmitoyl-[acyl-carrier protein] <=> trans-Hexadec-2-enoyl-[acp] + H2O (R04544, EC 4.2.1.59). Catalysed by 3-hydroxyacyl-[acyl-carrier-protein] dehydratase: fabZ.
28) trans-Hexadec-2-enoyl-[acp] <=> Hexadecanoyl-[acp]. Hexadecanoyl-[acp] + NAD+ <=> trans-Hexadec-2-enoyl-[acp] + NADH + H+ (R04969, EC 1.3.1.9). Catalysed by enoyl-[acyl-carrier protein] reductase I: CDH04_04330. Alternatively: Hexadecanoyl-[acp] + NADP+ <=> trans-Hexadec-2-enoyl-[acp] + NADPH + H+ (R04970, EC 1.3.1.10). Catalysed by enoyl-[acyl-carrier protein] reductase I: CDH04_04330.

## Fatty acid biosynthesis, initiation (module M00082, complete in this genome)
1) Acetyl-CoA <=> Malonyl-CoA. ATP + Acetyl-CoA + HCO3- <=> ADP + Orthophosphate + Malonyl-CoA (R00742, EC 6.4.1.2). Catalysed by acetyl-CoA carboxylase, biotin carboxylase subunit: accC (CDH04_06755); acetyl-CoA carboxylase carboxyl transferase subunit alpha: CDH04_03715; acetyl-CoA carboxylase carboxyl transferase subunit beta: CDH04_02015; acetyl-CoA carboxylase biotin carboxyl carrier protein: accB (CDH04_06750).
2) Malonyl-CoA => Malonyl-[acyl-carrier protein]. Malonyl-CoA + Acyl-carrier protein <=> CoA + Malonyl-[acyl-carrier protein] (R01626, EC 2.3.1.39). Catalysed by [acyl-carrier-protein] S-malonyltransferase: fabD (CDH04_07680).
3) From the substrate of step 1: Acetyl-CoA => Acetyl-[acyl-carrier protein]. Reaction R01624. No gene is listed for this step.
4) Acetyl-[acyl-carrier protein] + Malonyl-[acyl-carrier protein] => Acetoacetyl-[acp]. Reaction R04355 (fabF), as in step 1 of module M00083.
  Alternative to steps 3-4: Acetyl-CoA + Malonyl-[acyl-carrier protein] => Acetoacetyl-[acp]. Acetyl-CoA + Malonyl-[acyl-carrier protein] <=> Acetoacetyl-[acp] + CoA + CO2 (R10707, EC 2.3.1.180). Catalysed by 3-oxoacyl-[acyl-carrier-protein] synthase III: CDH04_07675.

## Further reactions
  Hexadecanoic acid => Palmitoyl-CoA. ATP + Hexadecanoic acid + CoA <=> AMP + Palmitoyl-CoA + Diphosphate (R01280, EC 6.2.1.3). Catalysed by long-chain-fatty-acid---CoA ligase: CDH04_02640, CDH04_04750.
  Acyl-[acyl-carrier protein] + Malonyl-[acyl-carrier protein] => 3-Oxoacyl-[acyl-carrier protein]. Acyl-[acyl-carrier protein] + Malonyl-[acyl-carrier protein] <=> 3-Oxoacyl-[acyl-carrier protein] + CO2 + Acyl-carrier protein (R02768, EC 2.3.1.179). Catalysed by 3-oxoacyl-[acyl-carrier-protein] synthase II: fabF.
  3-Oxoacyl-[acyl-carrier protein] <=> (3R)-3-Hydroxyacyl-[acyl-carrier protein]. (3R)-3-Hydroxyacyl-[acyl-carrier protein] + NADP+ <=> 3-Oxoacyl-[acyl-carrier protein] + NADPH + H+ (R02767, EC 1.1.1.100). Catalysed by 3-oxoacyl-[acyl-carrier protein] reductase: CDH04_05810, fabG.
  (3R)-3-Hydroxyacyl-[acyl-carrier protein] <=> trans-2,3-Dehydroacyl-[acyl-carrier protein]. (3R)-3-Hydroxyacyl-[acyl-carrier protein] <=> trans-2,3-Dehydroacyl-[acyl-carrier protein] + H2O (R10208, EC 4.2.1.59). Catalysed by 3-hydroxyacyl-[acyl-carrier-protein] dehydratase: fabZ.
  trans-2,3-Dehydroacyl-[acyl-carrier protein] <=> Acyl-[acyl-carrier protein]. Acyl-[acyl-carrier protein] + NAD+ <=> trans-2,3-Dehydroacyl-[acyl-carrier protein] + NADH + H+ (R01403, EC 1.3.1.9). Catalysed by enoyl-[acyl-carrier protein] reductase I: CDH04_04330.
  trans-2,3-Dehydroacyl-[acyl-carrier protein] <=> Acyl-[acyl-carrier protein]. Acyl-[acyl-carrier protein] + NADP+ <=> trans-2,3-Dehydroacyl-[acyl-carrier protein] + NADPH + H+ (R01404, EC 1.3.1.10). Catalysed by enoyl-[acyl-carrier protein] reductase I: CDH04_04330.
  Hexadecanoyl-[acp] + Malonyl-[acyl-carrier protein] => 3-Oxostearoyl-[acp]. Hexadecanoyl-[acp] + Malonyl-[acyl-carrier protein] <=> 3-Oxostearoyl-[acp] + Acyl-carrier protein + CO2 (R07762, EC 2.3.1.179). Catalysed by 3-oxoacyl-[acyl-carrier-protein] synthase II: fabF.
  3-Oxostearoyl-[acp] <=> (3R)-3-Hydroxyoctadecanoyl-[acyl-carrier protein]. 3-Oxostearoyl-[acp] + NADPH + H+ <=> (3R)-3-Hydroxyoctadecanoyl-[acyl-carrier protein] + NADP+ (R07763, EC 1.1.1.100). Catalysed by 3-oxoacyl-[acyl-carrier protein] reductase: CDH04_05810, fabG.
  (3R)-3-Hydroxyoctadecanoyl-[acyl-carrier protein] <=> (2E)-Octadecenoyl-[acp]. (3R)-3-Hydroxyoctadecanoyl-[acyl-carrier protein] <=> (2E)-Octadecenoyl-[acp] + H2O (R07764, EC 2.3.1.-, 4.2.1.-). Catalysed by 3-hydroxyacyl-[acyl-carrier-protein] dehydratase: fabZ.
  (2E)-Octadecenoyl-[acp] <=> Octadecanoyl-[acyl-carrier protein]. (2E)-Octadecenoyl-[acp] + NADH + H+ <=> Octadecanoyl-[acyl-carrier protein] + NAD+ (R07765, EC 1.3.1.9). Catalysed by enoyl-[acyl-carrier protein] reductase I: CDH04_04330.
  Long-chain fatty acid => Long-chain acyl-CoA. ATP + Long-chain fatty acid + CoA <=> AMP + Diphosphate + Long-chain acyl-CoA (R00390, EC 6.2.1.3). Catalysed by long-chain-fatty-acid---CoA ligase: CDH04_02640, CDH04_04750.

## Other genes on the map
  CDH04_07690: acyl carrier protein [K02078]

## Modules complete in this genome
  beta-Oxidation, acyl-CoA synthesis (M00086)
  Fatty acid biosynthesis, initiation (M00082)
  Fatty acid biosynthesis, elongation (M00083)
